# Cell wall organisation > hemicellulose > mixed-linked glucan > D-glucan synthase (CSLF)

Organism: Secale cereale
Source: MapMan bin assignment (PLAZA 5.0)

Genes assigned to this bin (14):
- GWHGASIY001356
- GWHGASIY004693
- GWHGASIY007824
- GWHGASIY007825
- GWHGASIY007827
- GWHGASIY007828
- GWHGASIY007829
- GWHGASIY007836
- GWHGASIY012160
- GWHGASIY012161
- GWHGASIY012170
- GWHGASIY036222
- GWHGASIY039367
- GWHGASIY039368

Identifier: 21.2.4.1
Parent bin: Cell wall organisation > hemicellulose > mixed-linked glucan
